One subsystem of EMBL GEMs Actinomadura macra NBRC 14102, a genome-scale metabolic model of Actinomadura macra NBRC 14102: 4 reactions and 3 genes.
The model file names no subsystems; reactions are grouped by the subsystem or pathway that their identifiers have in BiGG, VMH, KEGG or MetaCyc, so a group may be only a fragment of its pathway.

reaction | equation | compartment | EC | gene rule | PMID
Stearoyl CoA desaturase  n C180CoA   n C181CoA | H+ + NADPH + O2 + Stearoyl-CoA (n-C18:0CoA) => 2 H2O + NADP+ + Octadecenoyl-CoA (n-C18:1CoA) | cytosol | 1.14.19.1 | WP_067461459.1 | -
Fatty acid synthase  n C140 | Dodecanoate (n-C12:0) + 3 H+ + Malonyl-CoA + 2 NADPH => CO2 + CoA + H2O + 2 NADP+ + Tetradecanoate (n-C14:0) | cytosol | 2.3.1.85 | WP_067458580.1 | -
FAS200 | 3 H+ + Malonyl-CoA + 2 NADPH + Octadecanoate (n-C18:0) => CO2 + CoA + H2O + 2 NADP+ + Arachidic acid | cytosol | - | - | -
PLCD | H2O + Phosphatidyl 1D myo inositol => 1,2-Diacyl-sn-glycerol (dihexadecanoyl, n-C16:0) + H+ + 1D-myo-Inositol 1-phosphate | cytosol | - | WP_067461388.1 | -

Subsystem: Fatty Acid Metabolism